# Protein modification > phosphorylation > TKL protein kinase superfamily > LRR-VIII protein kinase families > protein kinase (LRR-VIII-1)

Organism: Erigeron canadensis
Source: MapMan bin assignment (PLAZA 5.0)

Genes assigned to this bin (9):
- ECA236G0373
- ECA236G1540
- ECA236G2439
- ECA236G3350
- ECA236G5062
- ECA240G3837
- ECA247G2153
- ECA247G3638
- ECA248G3830

Identifier: 18.4.1.8.1
Parent bin: Protein modification > phosphorylation > TKL protein kinase superfamily > LRR-VIII protein kinase families
